Organism: Lactococcus lactis subsp. lactis Il1403. Proteins placed by automatic annotation (unreviewed entries).

Member: methylenetetrahydrofolate reductase (NADH) (EC 1.5.1.54); methylenetetrahydrofolate reductase [NAD(P)H] (EC 1.5.1.20). Genes: metF (L0099, Q9CG56)
  (6S)-5-methyl-5,6,7,8-tetrahydrofolate + NAD(+) = (6R)-5,10-methylene-5,6,7,8-tetrahydrofolate + NADH + H(+) [RHEA:19821]

Pathway: tetrahydrofolate interconversion (one-carbon metabolism) in Lactococcus lactis subsp. lactis Il1403.
